EMBL GEMs Thermodesulfovibrio thiophilus DSM 17215: Glycolysis / Gluconeogenesis
Organism: Thermodesulfovibrio thiophilus DSM 17215
18 reactions and 24 genes.
The model file names no subsystems; reactions are grouped by the subsystem or pathway that their identifiers have in BiGG, VMH, KEGG or MetaCyc, so a group may be only a fragment of its pathway.

reaction | equation | compartment | EC | gene rule | PMID
ALCD2y: Alcohol dehydrogenase (ethanol, NADP) | Ethanol + NADP+ <-> Acetaldehyde + H+ + NADPH | cytosol | 1.1.1.1, 1.1.1.184, 1.1.1.2 | WP_028844203.1 or WP_028845344.1 | -
ENO: Enolase | D-Glycerate 2-phosphate <-> H2O + Phosphoenolpyruvate | cytosol | 4.2.1.11 | WP_028845086.1 | -
PYK: Pyruvate kinase | ADP + H+ + Phosphoenolpyruvate -> ATP + Pyruvate | cytosol | 2.7.1.40 | WP_028844318.1 or WP_028844502.1 | -
PPS: Phosphoenolpyruvate synthase | ATP + H2O + Pyruvate -> AMP + 2 H+ + Phosphoenolpyruvate + Phosphate | cytosol | 2.7.9.2 | WP_028845611.1 or WP_038064945.1 | -
HEX1: Hexokinase (D-glucose:ATP) | ATP + D-Glucose -> ADP + D-Glucose 6-phosphate + H+ | cytosol | 2.7.1.2 | WP_083962595.1 | -
PGI: Glucose-6-phosphate isomerase | D-Glucose 6-phosphate <-> D-Fructose 6-phosphate | cytosol | 5.3.1.9 | WP_028844358.1 | -
PFK_ppi: Phosphofructokinase (ppi-dependent | D-Fructose 6-phosphate + Diphosphate -> D-Fructose 1,6-bisphosphate + H+ + Phosphate | cytosol | 2.7.1.90 | WP_028844252.1 | -
FBP: Fructose-bisphosphatase | D-Fructose 1,6-bisphosphate + H2O -> D-Fructose 6-phosphate + Phosphate | cytosol | 3.1.3.11 | WP_028844459.1 | -
PGM: Phosphoglycerate mutase | D-Glycerate 2-phosphate <-> 3-Phospho-D-glycerate | cytosol | 5.4.2.12 | WP_028844503.1 or WP_028844612.1 or WP_028844884.1 | -
PGK: Phosphoglycerate kinase | 3-Phospho-D-glycerate + ATP <-> 3-Phospho-D-glyceroyl phosphate + ADP | cytosol | 2.7.2.3 | WP_051178880.1 | -
GAPD: Glyceraldehyde-3-phosphate dehydrogenase | Glyceraldehyde 3-phosphate + NAD+ + Phosphate <-> 3-Phospho-D-glyceroyl phosphate + H+ + NADH | cytosol | 1.2.1.59 | WP_028844133.1 or WP_028844858.1 | -
GAPDi_nadp: Glyceraldehyde-3-phosphate dehydrogenase (NAD(P)+) (phosphorylating) | 3-Phospho-D-glyceroyl phosphate + H+ + NADPH -> Glyceraldehyde 3-phosphate + NADP+ + Phosphate | cytosol | 1.2.1.59 | WP_028844133.1 | -
TPI: Triose-phosphate isomerase | Dihydroxyacetone phosphate <-> Glyceraldehyde 3-phosphate | cytosol | 5.3.1.1 | WP_028844588.1 or WP_051178880.1 | -
GLBRAN2: 1,4-alpha-glucan branching enzyme (glycogen -> bglycogen) | Glycogen -> Branching glycogen | cytosol | 2.4.1.18 | WP_028845015.1 | -
GLDBRAN2: Glycogen debranching enzyme (bglycogen -> glycogen) | Branching glycogen -> Glycogen | cytosol | 2.4.1.18 | - | -
GLCP: Glycogen phosphorylase | Glycogen + Phosphate -> D-Glucose 1-phosphate | cytosol | - | WP_028844613.1 or WP_028845015.1 | -
GLGC: Glucose-1-phosphate adenylyltransferase | ATP + D-Glucose 1-phosphate + H+ -> ADPglucose + Diphosphate | cytosol | 2.7.7.27 | WP_028844121.1 or WP_028845532.1 | -
GLCS1: Glycogen synthase (ADPGlc) | ADPglucose -> ADP + Glycogen + H+ | cytosol | 2.4.1.21 | WP_028844816.1 or WP_028845293.1 | -

Genes: WP_028844203.1, WP_028845344.1, WP_028845086.1, WP_028844459.1, WP_028844133.1, WP_028844858.1, WP_028845015.1, WP_028844613.1, WP_028844816.1, WP_028845293.1, WP_028844121.1, WP_028845532.1, WP_083962595.1, WP_028844252.1, WP_028844358.1, WP_051178880.1, WP_028844503.1, WP_028844612.1, WP_028844884.1, WP_028845611.1, WP_038064945.1, WP_028844318.1, WP_028844502.1, WP_028844588.1